Lipoprotein biosynthesis (diacylglyceryl transfer) in Dictyobacter aurantiacus

Class: Protein modification. Proteins placed by automatic annotation (unreviewed entries).

Member: phosphatidylglycerol--prolipoprotein diacylglyceryl transferase (EC 2.5.1.145). Genes: lgt (KDAU_25460, A0A401ZEA9)
  L-cysteinyl-[prolipoprotein] + a 1,2-diacyl-sn-glycero-3-phospho-(1'-sn-glycerol) = an S-1,2-diacyl-sn-glyceryl-L-cysteinyl-[prolipoprotein] + sn-glycerol 1-phosphate + H(+) [RHEA:56712]
